Biotin metabolism - Candidatus Hamiltonella defensa (Acyrthosiphon pisum)
KEGG pathway hde00780
Organism: Candidatus Hamiltonella defensa (Acyrthosiphon pisum) (Prokaryotes > Bacteria > Enterobacteria > Williamhamiltonella)
Derived from the reference map by orthology, which does not show that the pathway is active here.
Class: Metabolism > Metabolism of cofactors and vitamins

Biotin (vitamin H or vitamin B7) is the essential cofactor of biotin-dependent carboxylases, such as pyruvate carboxylase and acetyl-CoA carboxylase. Mammals cannot synthesize biotin, while in bacteria, fungi, and plants it is synthesized from pimelate thioester through different pathways. In E. coli and many organisms, pimelate thioester is derived from malonyl-ACP. The pathway starts with the methylation to malonyl-ACP methyl ester, followed by the fatty acid chain elongation cycle to form pimeloyl-ACP methyl ester, which is then demethylated to form pimeloyl-ACP. Pimeloyl-ACP is converted to biotin through the final four steps in the biotin bicyclic ring assembly, which are conserved among biotin-producing organisms. In B. subtilis, biotin is derived from pimeloyl-ACP formed by oxidative cleavage of long-chain acyl-ACPs. Some bacteria synthesize biotin from pimeloyl-CoA derived from pimelate. Biotin is covalently attached to biotin-dependent carboxylase by biotin protein ligase, also known as holocarboxylase synthase in mammals, to form an active holocarboxylase. After degradation of the biotinylated carboxylase into biocytin, it is further degraded by biotinidase to release free biotin, which is recycled in holocarboxylase synthesis. Biotin is catabolized by beta-oxidation of the valeric acid side chain or oxidation of sulfur in the heterocyclic ring.

Pimeloyl-ACP biosynthesis, BioC-BioH pathway, malonyl-ACP => pimeloyl-ACP (module M00572, complete in this genome):
Step 1: Malonyl-[acyl-carrier protein] => Malonyl-[acp] methyl ester. S-Adenosyl-L-methionine + Malonyl-[acyl-carrier protein] <=> S-Adenosyl-L-homocysteine + Malonyl-[acp] methyl ester (R09543, EC 2.1.1.197). Catalysed by malonyl-CoA O-methyltransferase: bioC (HDEF_1201).
Step 2: Malonyl-[acp] methyl ester => 3-Ketoglutaryl-[acp] methyl ester. Malonyl-[acp] methyl ester + Malonyl-[acyl-carrier protein] <=> 3-Ketoglutaryl-[acp] methyl ester + CO2 + Acyl-carrier protein (R10115, EC 2.3.1.179, 2.3.1.41). Catalysed by 3-oxoacyl-[acyl-carrier-protein] synthase I: fabB (HDEF_0092); 3-oxoacyl-[acyl-carrier-protein] synthase II: fabF (HDEF_0449).
Step 3: 3-Ketoglutaryl-[acp] methyl ester => 3-Hydroxyglutaryl-[acp] methyl ester. 3-Ketoglutaryl-[acp] methyl ester + NADPH + H+ <=> 3-Hydroxyglutaryl-[acp] methyl ester + NADP+ (R10116, EC 1.1.1.100). Catalysed by 3-oxoacyl-[acyl-carrier protein] reductase: fabG (HDEF_0447).
Step 4: 3-Hydroxyglutaryl-[acp] methyl ester => Enoylglutaryl-[acp] methyl ester. 3-Hydroxyglutaryl-[acp] methyl ester <=> Enoylglutaryl-[acp] methyl ester + H2O (R10117, EC 4.2.1.59). Catalysed by 3-hydroxyacyl-[acyl-carrier-protein] dehydratase: fabZ (HDEF_0589).
Step 5: Enoylglutaryl-[acp] methyl ester => Glutaryl-[acp] methyl ester. Enoylglutaryl-[acp] methyl ester + NADPH + H+ <=> Glutaryl-[acp] methyl ester + NADP+ (R10118, EC 1.3.1.10). Catalysed by enoyl-[acyl-carrier protein] reductase I: fabI (HDEF_2100).
Step 6: Glutaryl-[acp] methyl ester => 3-Ketopimeloyl-[acp] methyl ester. Glutaryl-[acp] methyl ester + Malonyl-[acyl-carrier protein] <=> 3-Ketopimeloyl-[acp] methyl ester + CO2 + Acyl-carrier protein (R10119, EC 2.3.1.179, 2.3.1.41). Catalysed by 3-oxoacyl-[acyl-carrier-protein] synthase I: fabB; 3-oxoacyl-[acyl-carrier-protein] synthase II: fabF.
Step 7: 3-Ketopimeloyl-[acp] methyl ester => 3-Hydroxypimeloyl-[acp] methyl ester. 3-Ketopimeloyl-[acp] methyl ester + NADPH + H+ <=> 3-Hydroxypimeloyl-[acp] methyl ester + NADP+ (R10120, EC 1.1.1.100). Catalysed by 3-oxoacyl-[acyl-carrier protein] reductase: fabG.
Step 8: 3-Hydroxypimeloyl-[acp] methyl ester => Enoylpimeloyl-[acp] methyl ester. 3-Hydroxypimeloyl-[acp] methyl ester <=> Enoylpimeloyl-[acp] methyl ester + H2O (R10121, EC 4.2.1.59). Catalysed by 3-hydroxyacyl-[acyl-carrier-protein] dehydratase: fabZ.
Step 9: Enoylpimeloyl-[acp] methyl ester => Pimeloyl-[acyl-carrier protein] methyl ester. Enoylpimeloyl-[acp] methyl ester + NADPH + H+ <=> Pimeloyl-[acyl-carrier protein] methyl ester + NADP+ (R10122, EC 1.3.1.10). Catalysed by enoyl-[acyl-carrier protein] reductase I: fabI.
Step 10: Pimeloyl-[acyl-carrier protein] methyl ester => Pimeloyl-[acyl-carrier protein]. Pimeloyl-[acyl-carrier protein] methyl ester + H2O <=> Pimeloyl-[acyl-carrier protein] + Methanol (R09725, EC 3.1.1.85). Catalysed by pimeloyl-[acyl-carrier protein] methyl ester esterase: bioH (HDEF_0547).

Biotin biosynthesis, pimeloyl-ACP/CoA => biotin (module M00123, complete in this genome):
Step 1: Pimeloyl-[acyl-carrier protein] => 8-Amino-7-oxononanoate. Pimeloyl-[acyl-carrier protein] + L-Alanine <=> 8-Amino-7-oxononanoate + Acyl-carrier protein + CO2 (R10124, EC 2.3.1.47). Catalysed by 8-amino-7-oxononanoate synthase: bioF (HDEF_1202).
Step 2: New starting compound: Pimeloyl-CoA => 8-Amino-7-oxononanoate. Pimeloyl-CoA + L-Alanine <=> 8-Amino-7-oxononanoate + CoA + CO2 (R03210, EC 2.3.1.47). Catalysed by 8-amino-7-oxononanoate synthase: bioF.
Step 3: 8-Amino-7-oxononanoate => 7,8-Diaminononanoate. S-Adenosyl-L-methionine + 8-Amino-7-oxononanoate <=> S-Adenosyl-4-methylthio-2-oxobutanoate + 7,8-Diaminononanoate (R03231, EC 2.6.1.62). Catalysed by adenosylmethionine---8-amino-7-oxononanoate aminotransferase: bioA (HDEF_0279).
Step 4: 7,8-Diaminononanoate => Dethiobiotin. ATP + 7,8-Diaminononanoate + CO2 <=> ADP + Orthophosphate + Dethiobiotin (R03182, EC 6.3.3.3). Catalysed by dethiobiotin synthetase: bioD (HDEF_1200).
Step 5: Dethiobiotin => Biotin. Dethiobiotin + Sulfur donor + 2 S-Adenosyl-L-methionine + 2 e- + 2 H+ <=> Biotin + 2 L-Methionine + 2 5'-Deoxyadenosine (R01078, EC 2.8.1.6). Catalysed by biotin synthase: bioB (HDEF_1203).

Further reactions:
* 8-Amino-7-(carboxyamino)nonanoate => Dethiobiotin. 8-Amino-7-(carboxyamino)nonanoate + ATP <=> Dethiobiotin + ADP + Orthophosphate (R12934, EC 6.3.3.3). Catalysed by dethiobiotin synthetase: bioD.
* Biotin => Biotinyl-5'-AMP. ATP + Biotin <=> Diphosphate + Biotinyl-5'-AMP (R01074, EC 6.3.4.15). Catalysed by BirA family transcriptional regulator, biotin operon repressor / biotin---[acetyl-CoA-carboxylase] ligase: birA (HDEF_1598).
* Biotinyl-5'-AMP => Holo-[carboxylase]. Biotinyl-5'-AMP + Apo-[carboxylase] <=> AMP + Holo-[carboxylase] (R05145, EC 6.3.4.15). Catalysed by BirA family transcriptional regulator, biotin operon repressor / biotin---[acetyl-CoA-carboxylase] ligase: birA.

Modules complete in this genome:
* Biotin biosynthesis, pimeloyl-ACP/CoA => biotin (M00123)
* Pimeloyl-ACP biosynthesis, BioC-BioH pathway, malonyl-ACP => pimeloyl-ACP (M00572)
